Organism: Methylocystis hirsuta. Proteins placed by automatic annotation (unreviewed entries).

Sub-pathway: acetyl-CoA from acetate
Step 1 of 2: acetate kinase (EC 2.7.2.1). Genes: ackA (D1O30_12570, A0A3M9XR41)
  acetate + ATP = acetyl phosphate + ADP [RHEA:11352]

Pathway: acetyl-CoA biosynthesis (metabolic intermediate biosynthesis) in Methylocystis hirsuta.
